Organism: Aliirhizobium wenxiniae. Proteins placed by automatic annotation (unreviewed entries).

Sub-pathway: betaine from betaine aldehyde
Step 1 of 1: betaine-aldehyde dehydrogenase (EC 1.2.1.8); choline dehydrogenase (EC 1.1.99.1). Genes: betA (HNQ72_002246, A0A7W9Y6P4)
  betaine aldehyde + NAD(+) + H2O = glycine betaine + NADH + 2 H(+) [RHEA:15305]
  choline + A = betaine aldehyde + AH2 [RHEA:17433]
Step 1 of 1: betaine-aldehyde dehydrogenase (EC 1.2.1.8). Genes: betB (HNQ72_002245, A0A7W9Y5X4)
  betaine aldehyde + NAD(+) + H2O = glycine betaine + NADH + 2 H(+) [RHEA:15305]
  betaine aldehyde + NADP(+) + H2O = glycine betaine + NADPH + 2 H(+) [RHEA:30067]

Pathway: betaine biosynthesis via choline pathway (amine and polyamine biosynthesis) in Aliirhizobium wenxiniae.
